Acetyl-CoA biosynthesis in Rhodanobacter lindaniclasticus

Class: Metabolic intermediate biosynthesis. Proteins placed by automatic annotation (unreviewed entries).

Sub-pathway: acetyl-CoA from acetate
Step 1 of 2: acetate kinase (EC 2.7.2.1). Genes: ackA (B1991_05220, A0A4S3KIZ3)
  acetate + ATP = acetyl phosphate + ADP [RHEA:11352]
